Organism: Domibacillus epiphyticus. Proteins placed by automatic annotation (unreviewed entries).

Sub-pathway: CDP-diacylglycerol from sn-glycerol 3-phosphate
Step 3 of 3: phosphatidate cytidylyltransferase (EC 2.7.7.41). Genes: BTO28_00870 (A0A1V2ACB8)
  a 1,2-diacyl-sn-glycero-3-phosphate + CTP + H(+) = a CDP-1,2-diacyl-sn-glycerol + diphosphate [RHEA:16229]

Pathway: CDP-diacylglycerol biosynthesis (phospholipid metabolism) in Domibacillus epiphyticus.
